Tyrosine metabolism in Streptomyces flavidovirens DSM 40150
Subsystem of EMBL GEMs Streptomyces flavidovirens DSM 40150, a genome-scale metabolic model of Streptomyces flavidovirens DSM 40150. It holds 6 reactions and 8 genes.
The model file names no subsystems; reactions are grouped by the subsystem or pathway that their identifiers have in BiGG, VMH, KEGG or MetaCyc, so a group may be only a fragment of its pathway.

- 3-(4-Hydroxyphenyl)pyruvate + O2 → CO2 + Homogentisate in the cytosol. 4 Hydroxyphenylpyruvateoxygen oxidoreductase (EC 1.13.11.27), encoded by WP_028813158.1 or WP_028813712.1.
- O2 + Homogentisate → H+ + 4 Maleylacetoacetate in the cytosol. Homogentisateoxygen 1 2 oxidoreductase  decyclizing (EC 1.13.11.5), encoded by WP_028815668.1.
- 4 Maleylacetoacetate → 4 Fumarylacetoacetate in the cytosol. Maleylacetoacetate isomerase (EC 5.2.1.2), no gene assigned.
- H2O + 4 Fumarylacetoacetate → Acetoacetate + Fumarate + H+ in the cytosol. Fumarylacetoacetase (EC 3.7.1.2), encoded by WP_028812429.1 or WP_028813628.1.
- 5-Carboxymethyl-2-hydroxymuconate → 5-Carboxy-2-oxohept-3-enedioate in the cytosol. 5 carboxymethyl 2 hydroxymuconate delta isomerase (EC 5.3.3.10), no gene assigned.
- 2-Hydroxyhepta-2-4-dienedioate ⇌ 2-Oxohept-3-ene-1,7-dioate in the cytosol. 2-hydroxyhepta-2,4-diene-1,7-dioate isomerase, encoded by WP_028811633.1 or WP_028811980.1 or WP_028813747.1.